Cationic antimicrobial peptide (CAMP) resistance - Burkholderia arboris
KEGG pathway bari01503
Organism: Burkholderia arboris (Prokaryotes > Bacteria > Betaproteobacteria > Burkholderia)
Genes are placed on KEGG's reference pathway by orthology. The organism may not use every step.
Class: Human Diseases > Drug resistance: antimicrobial

## Interactions and regulation (reference wiring, genes placed by orthology)
- Key: -> activation, -| inhibition, => induced expression, =| repressed expression, --- binding, -+- dissociation, ..> indirect effect, -/- lost interaction, ... state change.
- NLX30_12030 [acrA] group (NLX30_12030 [acrA], NLX30_15235 [acrA], NLX30_31505 [acrA], NLX30_34540 [acrA]) --- NLX30_12025 [acrB] group (NLX30_12025 [acrB], NLX30_15230 [acrB], NLX30_31500 [acrB], NLX30_34535 [acrB])
- the complex of NLX30_12030 [acrA] group + NLX30_12025 [acrB] group --- NLX30_27885 [tolC]/NLX30_32045 [tolC]
- lpxA -> KDO2-lipid A

## Genes
- NLX30_10940: glycosyltransferase [K10012; EC 2.4.2.53]
- NLX30_10955: polysaccharide deacetylase family protein [K13014; EC 3.5.1.-]
- NLX30_15010: N-acetylmuramoyl-L-alanine amidase [K01448; EC 3.5.1.28]
- NLX30_26850: N-acetylmuramoyl-L-alanine amidase [K01448; EC 3.5.1.28]
- NLX30_05755: DegQ family serine endoprotease [K04771; EC 3.4.21.107]
- NLX30_15270: DegQ family serine endoprotease [K04771; EC 3.4.21.107]
- NLX30_28100: Do family serine endopeptidase [K04771; EC 3.4.21.107]
- NLX30_29660: trypsin-like peptidase domain-containing protein [K04771; EC 3.4.21.107]
- NLX30_16820: thiol:disulfide interchange protein DsbA/DsbL [K03673; EC 1.8.4.15]
- NLX30_12130: peptidylprolyl isomerase [K03767; EC 5.2.1.8]
- NLX30_12030: efflux RND transporter periplasmic adaptor subunit [K03585]
- NLX30_15235: efflux RND transporter periplasmic adaptor subunit [K03585]
- NLX30_31505: efflux RND transporter periplasmic adaptor subunit [K03585]
- NLX30_34540: efflux RND transporter periplasmic adaptor subunit [K03585]
- NLX30_12025: efflux RND transporter permease subunit [K18138]
- NLX30_15230: efflux RND transporter permease subunit [K18138]
- NLX30_31500: efflux RND transporter permease subunit [K18138]
- NLX30_34535: efflux RND transporter permease subunit [K18138]
- NLX30_27885: TolC family protein [K12340]
- NLX30_32045: TolC family protein [K12340]
- lpxA (NLX30_11710): acyl-ACP--UDP-N-acetylglucosamine O-acyltransferase [K00677; EC 2.3.1.129]
- mprF (NLX30_29785): bifunctional lysylphosphatidylglycerol flippase/synthetase MprF [K14205; EC 2.3.2.3]
